Tetrahydrofolate biosynthesis in Cohnella terricola

Class: Cofactor biosynthesis. Proteins placed by automatic annotation (unreviewed entries).

Sub-pathway: 2-amino-4-hydroxy-6-hydroxymethyl-7,8-dihydropteridine diphosphate from 7,8-dihydroneopterin triphosphate
Step 3 of 4: dihydroneopterin aldolase (EC 4.1.2.25). Genes: folB (FPZ45_22780, A0A559J7H9)
  7,8-dihydroneopterin = 6-hydroxymethyl-7,8-dihydropterin + glycolaldehyde [RHEA:10540]
Step 4 of 4: 2-amino-4-hydroxy-6-hydroxymethyldihydropteridine diphosphokinase (EC 2.7.6.3). Genes: folK (FPZ45_22785, A0A559J7H5)
  6-hydroxymethyl-7,8-dihydropterin + ATP = (7,8-dihydropterin-6-yl)methyl diphosphate + AMP + H(+) [RHEA:11412]

Sub-pathway: 7,8-dihydrofolate from 2-amino-4-hydroxy-6-hydroxymethyl-7,8-dihydropteridine diphosphate and 4-aminobenzoate
Step 1 of 2: dihydropteroate synthase (EC 2.5.1.15). Genes: folP (FPZ45_22775, A0A559J7I1)
  (7,8-dihydropterin-6-yl)methyl diphosphate + 4-aminobenzoate = 7,8-dihydropteroate + diphosphate [RHEA:19949]

Sub-pathway: 5,6,7,8-tetrahydrofolate from 7,8-dihydrofolate
Step 1 of 1: dihydrofolate reductase (EC 1.5.1.3). Genes: FPZ45_07490 (A0A559JQX9)
  (6S)-5,6,7,8-tetrahydrofolate + NADP(+) = 7,8-dihydrofolate + NADPH + H(+) [RHEA:15009]
